Organism: Fusarium nygamai. Proteins placed by automatic annotation (unreviewed entries).

Sub-pathway: glutathione from L-cysteine and L-glutamate
Step 1 of 2: glutamate--cysteine ligase (EC 6.3.2.2). Genes: FNYG_09502 (A0A2K0W4J7)
  L-cysteine + L-glutamate + ATP = gamma-L-glutamyl-L-cysteine + ADP + phosphate + H(+) [RHEA:13285]
Step 2 of 2: glutathione synthase (EC 6.3.2.3). Genes: FNYG_08369 (A0A2K0W834)
  gamma-L-glutamyl-L-cysteine + glycine + ATP = glutathione + ADP + phosphate + H(+) [RHEA:13557]

Not placed at a step:
Other members. Genes: FNYG_09528 (A0A2K0W4M2)

Pathway: glutathione biosynthesis (sulfur metabolism) in Fusarium nygamai.
